Adrenergic signaling in cardiomyocytes - Oenanthe melanoleuca (Eastern black-eared wheatear)
KEGG pathway oma04261
Organism: Oenanthe melanoleuca (Eastern black-eared wheatear) (Eukaryotes > Animals > Birds > Passeriformes)
Derived from the reference map by orthology, which does not show that the pathway is active here.
Class: Organismal Systems > Circulatory system

Cardiac myocytes express at least six subtypes of adrenergic receptor (AR) which include three subtypes of beta-AR (beta-1, beta-2, beta-3) and three subtypes of the alpha-1-AR (alpha-1A, alpha-1B, and alpha-1C). In the human heart the beta-1-AR is the pre- dominate receptor. Acute sympathetic stimulation of cardiac beta-1-ARs induces positive inotropic and chronotropic effects, the most effective mechanism to acutely increase output of the heart, by coupling to Gs, formation of cAMP by adenylyl cyclase (AC), and PKA- dependent phosphorylation of various target proteins (e.g., ryanodine receptor [RyR]; phospholamban [PLB], troponin I [TnI], and the L-type Ca2+ channel [LTCC]). Chronic beta-1-AR stimulation is detrimental and induces cardiomyocyte hypertrophy and apoptosis. beta-2-AR coupled to Gs exerts a proapoptotic action as well as beta-1-AR, while beta-2-AR coupled to Gi exerts an antiapoptotic action.

Interactions and regulation (reference wiring, genes placed by orthology):
* Key: -> activation, -| inhibition, => induced expression, =| repressed expression, --- binding, -+- dissociation, ..> indirect effect, -/- lost interaction, ... state change.
* L-Noradrenaline -> ADRB1; ADRB2
* ADRB1 -> GNAS
* GNAS -> ADCY1 group (ADCY1, ADCY2, ADCY3, ADCY5, ADCY6, ADCY7, ADCY8, ADCY9)
* ADCY1 group -> RAPGEF3/RAPGEF4
* RAPGEF3/RAPGEF4 -> MAPK11 group (MAPK11, MAPK12, MAPK13, MAPK14)
* ADRB2 -> GNAS; GNAI2/GNAI3/130262112 [GNAI]
* GNAI2/GNAI3/130262112 [GNAI] -> MAPK1; PIK3R5/PIK3R6/130266805 [PIK3CG]
* PIK3R5/PIK3R6/130266805 [PIK3CG] -> AKT3/AKT1/130262764 [AKT]
* L-Adrenaline -> ADRB1; ADRB2
* Isoproterenol -> ADRB1; ADRB2
* KCNK2 --- POPDC1/POPDC2/POPDC3
* 3',5'-Cyclic AMP -> PRKACB; POPDC1/POPDC2/POPDC3
* PRKACB -> ATP1A1 group (ATP1A1, ATP1B4, ATP1B3, ATP1B1, 130263391 [ATP1A]); SLC9A1; KCNQ1/KCNE1/130248422 [KCNQ1]; ATP2B2/ATP2B1/130263308 [ATP2B]; SLC8A1/SLC8A3/SLC8A2; SCN5A/SCN1B; CACNA1C group (CACNA1C, CACNA1D, CACNA1F, CACNA1S, CACNB1, CACNB2, CACNB4, CACNA2D1, CACNA2D2, CACNA2D3, CACNA2D4, CACNG1, CACNG2, CACNG3, CACNG4, CACNG5); RYR2; PLN; PPP1R1A; CREB1 group (CREB1, ATF2, ATF4, CREB3L2, CREB3L1, CREB3L4, CREB3L3, CREB3, CREB5) (phosphorylation)
* PLN --- ATP2A2/ATP2A3
* PPP1R1A -| PPP1CB/PPP1CA/PPP1CC
* PPP1CB/PPP1CA/PPP1CC -> PLN (dephosphorylation)
* PPP2CB group (PPP2CB, PPP2CA, PPP2R2C, PPP2R2D, PPP2R2B, PPP2R2A, PPP2R3B, PPP2R3C, PPP2R5D, PPP2R5A, PPP2R5E, PPP2R5C, 130256990 [PPP2R3]) -| CACNA1C group; RYR2 (dephosphorylation)
* Calcium cation -> CALM2 group (CALM2, CALM1, CALML4, 130248500 [CALM]); RYR2
* CALM2 group -> CAMK2D group (CAMK2D, CAMK2G, CAMK2A, CAMK2B)
* CAMK2D group -> SCN5A/SCN1B; CACNA1C group; RYR2 (phosphorylation)
* PPP1CB/PPP1CA/PPP1CC -| CACNA1C group; RYR2 (dephosphorylation)
* Calcium cation --- TNNC1
* TNNC1 --- TNNT2
* TNNT2 -+- ACTC1
* ACTC1 --- MYL2 group (MYL2, MYL3, 130249307 [MYH6_7], 130249309 [MYH6_7], 130250283 [MYH6_7], 130264038 [MYL4])
* PPP2CB group -| PPP1R1A (dephosphorylation)
* CREM -| BCL2; CREB1 group
* L-Noradrenaline -> ADRA1A/ADRA1B/ADRA1D
* ADRA1A/ADRA1B/ADRA1D -> 130264857 [GNAQ]
* 130264857 [GNAQ] -> PLCB1/PLCB4/PLCB2
* PLCB1/PLCB4/PLCB2 -> Diacylglycerol; D-myo-Inositol 1,4,5-trisphosphate
* Diacylglycerol -> PRKCA
* PRKCA -> PPP1R1A (phosphorylation)
* PRKCA -> MAPK1
* MAPK1 -> RPS6KA5
* RPS6KA5 -> CREB1 group (phosphorylation)
* L-Adrenaline -> ADRA1A/ADRA1B/ADRA1D
* AGT -> AGTR1/AGTR2
* AGTR1/AGTR2 -> 130264857 [GNAQ]
* TPM1 group (TPM1, TPM3, TPM2, TPM4) --- ACTC1
* Calcium cation -> PRKCA

Genes:
* ATP1A1 (130251829): sodium/potassium-transporting ATPase subunit alpha-1 [K01539; EC 7.2.2.13]
* 130263391: LOW QUALITY PROTEIN: sodium/potassium-transporting ATPase subunit alpha-2-like [K01539; EC 7.2.2.13]
* ATP1B4 (130253140): protein ATP1B4 [K01540]
* ATP1B3 (130256614): sodium/potassium-transporting ATPase subunit beta-3 [K01540]
* ATP1B1 (130258147): sodium/potassium-transporting ATPase subunit beta-1 [K01540]
* BCL2 (130249137): apoptosis regulator Bcl-2 [K02161]
* 130248500: calmodulin, striated muscle [K02183]
* CALM2 (130250599): calmodulin-2 [K02183]
* CALM1 (130254021): calmodulin-1 [K02183]
* CALML4 (130257329): calmodulin-like protein 4 [K02183]
* PRKCA (130260381): protein kinase C alpha type [K02677; EC 2.7.11.13]
* ADRA1A (130262072): adrenergic receptor alpha-1A [K04135]
* ADRA1B (130258797): adrenergic receptor alpha-1B [K04136]
* ADRA1D (130252809): adrenergic receptor alpha-1D [K04137]
* ADRB1 (130254674): adrenergic receptor beta-1 [K04141]
* ADRB2 (130258898): adrenergic receptor beta-2 [K04142]
* AGTR1 (130256987): type-1 angiotensin II receptor [K04166]
* AGTR2 (130253069): angiotensin II receptor type 2 [K04167]
* PRKACB (130256113): cAMP-dependent protein kinase catalytic subunit beta isoform X1 [K04345; EC 2.7.11.11]
* RAPGEF4 (130255658): rap guanine nucleotide exchange factor 4 isoform X1 [K04351]
* PPP2R2C (130252707): protein phosphatase 2, regulatory subunit B, gamma isoform X1 [K04354]
* PPP2R2D (130254596): serine/threonine-protein phosphatase 2A 55 kDa regulatory subunit B delta isoform isoform X1 [K04354]
* PPP2R2B (130258819): serine/threonine-protein phosphatase 2A 55 kDa regulatory subunit B beta isoform isoform X1 [K04354]
* PPP2R2A (130262004): serine/threonine-protein phosphatase 2A 55 kDa regulatory subunit B alpha isoform isoform X1 [K04354]
* MAPK1 (130259590): mitogen-activated protein kinase 1 [K04371; EC 2.7.11.24]
* ATF4 (130261800): cyclic AMP-dependent transcription factor ATF-4 [K04374]
* PPP2CB (130252394): serine/threonine-protein phosphatase 2A catalytic subunit beta isoform [K04382; EC 3.1.3.16]
* PPP2CA (130258941): serine/threonine-protein phosphatase 2A catalytic subunit alpha isoform [K04382; EC 3.1.3.16]
* MAPK11 (130248642): LOW QUALITY PROTEIN: mitogen-activated protein kinase 11 [K04441; EC 2.7.11.24]
* MAPK12 (130248643): mitogen-activated protein kinase 12 [K04441; EC 2.7.11.24]
* MAPK13 (130263680): mitogen-activated protein kinase 13 [K04441; EC 2.7.11.24]
* MAPK14 (130263682): mitogen-activated protein kinase 14 isoform X1 [K04441; EC 2.7.11.24]
* RPS6KA5 (130254189): ribosomal protein S6 kinase alpha-5 isoform X1 [K04445; EC 2.7.11.1]
* ATF2 (130255810): cyclic AMP-dependent transcription factor ATF-2 isoform X1 [K04450]
* AKT3 (130250549): RAC-gamma serine/threonine-protein kinase isoform X1 [K04456; EC 2.7.11.1]
* AKT1 (130254114): RAC-alpha serine/threonine-protein kinase [K04456; EC 2.7.11.1]
* 130262764: RAC-beta serine/threonine-protein kinase-like isoform X1 [K04456; EC 2.7.11.1]
* CAMK2D (130252871): calcium/calmodulin-dependent protein kinase type II subunit delta isoform X1 [K04515; EC 2.7.11.17]
* CAMK2G (130254625): calcium/calmodulin-dependent protein kinase type II subunit gamma isoform X1 [K04515; EC 2.7.11.17]
* CAMK2A (130258528): calcium/calmodulin-dependent protein kinase type II subunit alpha isoform X1 [K04515; EC 2.7.11.17]
* CAMK2B (130261864): calcium/calmodulin-dependent protein kinase type II subunit beta isoform X1 [K04515; EC 2.7.11.17]
* GNAI2 (130258266): guanine nucleotide-binding protein G(i) subunit alpha [K04630]
* 130262112: guanine nucleotide-binding protein G(i) subunit alpha [K04630]
* GNAI3 (130263611): guanine nucleotide-binding protein G(i) subunit alpha [K04630]
* GNAS (130261284): guanine nucleotide-binding protein G(s) subunit alpha [K04632]
* 130264857: guanine nucleotide-binding protein G(q) subunit alpha [K04634]
* SCN5A (130250034): voltage-gated sodium channel type V alpha [K04838]
* SCN1B (130262853): voltage-gated sodium channel type I beta [K04845]
* CACNA1C (130263585): voltage-dependent calcium channel L type alpha-1C [K04850]
* CACNA1D (130258122): voltage-dependent calcium channel L type alpha-1D [K04851]
* CACNA1F (130263362): voltage-dependent calcium channel L type alpha-1F [K04853]
* CACNA1S (130263593): voltage-dependent calcium channel L type alpha-1S [K04857]
* CACNA2D1 (130265610): voltage-dependent calcium channel alpha-2/delta-1 [K04858]
* CACNA2D2 (130258415): voltage-dependent calcium channel alpha-2/delta-2 [K04859]
* CACNA2D3 (130258255): voltage-dependent calcium channel alpha-2/delta-3 [K04860]
* CACNA2D4 (130248555): voltage-dependent calcium channel alpha-2/delta-4 [K04861]
* CACNB1 (130264208): voltage-dependent calcium channel beta-1 [K04862]
* CACNB2 (130248884): voltage-dependent calcium channel beta-2 [K04863]
* CACNB4 (130255325): voltage-dependent calcium channel beta-4 [K04865]
* CACNG1 (130260389): voltage-dependent calcium channel gamma-1 [K04866]
* CACNG2 (130265677): voltage-dependent calcium channel gamma-2 [K04867]
* CACNG3 (130259195): voltage-dependent calcium channel gamma-3 [K04868]
* CACNG4 (130260386): voltage-dependent calcium channel gamma-4 [K04869]
* CACNG5 (130260387): voltage-dependent calcium channel gamma-5 [K04870]
* KCNE1 (130249762): potassium voltage-gated channel Isk-related subfamily E member 1 [K04894]
* KCNK2 (130251712): potassium channel subfamily K member 2 [K04913]
* 130248422: potassium voltage-gated channel KQT-like subfamily member 1 [K04926]
* KCNQ1 (130253829): potassium voltage-gated channel KQT-like subfamily member 1 [K04926]
* RYR2 (130251250): ryanodine receptor 2 [K04962]
* SLC9A1 (130262223): sodium/hydrogen exchanger 1 [K05742]
* SLC8A1 (130251127): solute carrier family 8 (sodium/calcium exchanger) [K05849]
* SLC8A3 (130254399): solute carrier family 8 (sodium/calcium exchanger) [K05849]
* SLC8A2 (130262922): solute carrier family 8 (sodium/calcium exchanger) [K05849]
* ATP2B2 (130258109): plasma membrane calcium-transporting ATPase 2 isoform X1 [K05850; EC 7.2.2.10]
* ATP2B1 (130262400): plasma membrane calcium-transporting ATPase 1 isoform X1 [K05850; EC 7.2.2.10]
* 130263308: LOW QUALITY PROTEIN: plasma membrane calcium-transporting ATPase 3-like [K05850; EC 7.2.2.10]
* PLN (130250891): phospholamban [K05852]
* ATP2A2 (130259699): sarcoplasmic/endoplasmic reticulum calcium ATPase 2 isoform X1 [K05853; EC 7.2.2.10]
* ATP2A3 (130260876): sarcoplasmic/endoplasmic reticulum calcium ATPase 3 isoform X1 [K05853; EC 7.2.2.10]
* PLCB1 (130250780): 1-phosphatidylinositol 4,5-bisphosphate phosphodiesterase beta-1 isoform X1 [K05858; EC 3.1.4.11]
* PLCB4 (130251914): 1-phosphatidylinositol 4,5-bisphosphate phosphodiesterase beta-4 isoform X1 [K05858; EC 3.1.4.11]
* PLCB2 (130254499): 1-phosphatidylinositol 4,5-bisphosphate phosphodiesterase beta-2 isoform X1 [K05858; EC 3.1.4.11]
* TNNC1 (130258148): troponin C, slow skeletal and cardiac muscles [K05865]
* CREB1 (130255508): cyclic AMP-responsive element-binding protein 1 isoform X1 [K05870]
* PPP1CB (130250597): serine/threonine-protein phosphatase PP1-beta catalytic subunit [K06269; EC 3.1.3.16]
* PPP1CA (130253394): serine/threonine-protein phosphatase PP1-alpha catalytic subunit [K06269; EC 3.1.3.16]
* PPP1CC (130259893): serine/threonine-protein phosphatase PP1-gamma catalytic subunit [K06269; EC 3.1.3.16]
* RAPGEF3 (130265849): Rap guanine nucleotide exchange factor 3 [K08014]
* ADCY1 (130249364): adenylate cyclase type 1 [K08041; EC 4.6.1.1]
* ADCY2 (130250026): adenylate cyclase type 2 [K08042; EC 4.6.1.1]
* ADCY3 (130251870): adenylate cyclase type 3 [K08043; EC 4.6.1.1]
* ADCY5 (130255812): adenylate cyclase type 5 [K08045; EC 4.6.1.1]
* ADCY6 (130265763): adenylate cyclase type 6 [K08046; EC 4.6.1.1]
* ADCY7 (130257686): adenylate cyclase type 7 [K08047; EC 4.6.1.1]
* ADCY8 (130249345): adenylate cyclase type 8 isoform X1 [K08048; EC 4.6.1.1]
* ADCY9 (130259051): adenylate cyclase type 9 isoform X1 [K08049; EC 4.6.1.1]
* PPP1R1A (130265858): protein phosphatase 1 regulatory subunit 1A [K08050]
* CREB5 (130249816): cyclic AMP-responsive element-binding protein 5 isoform X1 [K09047]
* CREB3L2 (130248563): cyclic AMP-responsive element-binding protein 3-like protein 2 isoform X1 [K09048]
* CREB3L1 (130254159): cyclic AMP-responsive element-binding protein 3-like protein 1 isoform X1 [K09048]
* CREB3L4 (130263410): cyclic AMP-responsive element-binding protein 3-like protein 4 [K09048]
* CREB3L3 (130264545): cyclic AMP-responsive element-binding protein 3-like protein 3 isoform X1 [K09048]
* CREB3 (130265628): cyclic AMP-responsive element-binding protein 3 [K09048]
* CREM (130250134): cAMP-responsive element modulator isoform X1 [K09052]
* TPM3 (130263202): tropomyosin alpha-3 chain isoform X1 [K09290]
* TPM2 (130264763): tropomyosin beta chain isoform X1 [K09290]
* AGT (130250893): angiotensinogen [K09821]
* MYL2 (130259779): myosin regulatory light chain 2, ventricular/cardiac muscle isoform [K10351]
* TPM1 (130257167): tropomyosin alpha-1 chain isoform X1 [K10373]
* TPM4 (130264506): tropomyosin alpha-4 chain isoform X1 [K10375]
* PPP2R3B (130251722): serine/threonine-protein phosphatase 2A regulatory subunit B'' subunit beta isoform X1 [K11583]
* PPP2R3C (130253974): serine/threonine-protein phosphatase 2A regulatory subunit B'' subunit gamma isoform X1 [K11583]
* 130256990: serine/threonine-protein phosphatase 2A regulatory subunit B'' subunit alpha-like isoform X1 [K11583]
* PPP2R5D (130251816): serine/threonine-protein phosphatase 2A 56 kDa regulatory subunit delta isoform isoform X1 [K11584]
* PPP2R5A (130251924): serine/threonine-protein phosphatase 2A 56 kDa regulatory subunit alpha isoform [K11584]
* PPP2R5E (130253500): serine/threonine-protein phosphatase 2A 56 kDa regulatory subunit epsilon isoform isoform X1 [K11584]
* PPP2R5C (130254445): serine/threonine-protein phosphatase 2A 56 kDa regulatory subunit gamma isoform isoform X1 [K11584]
* TNNT2 (130263551): troponin T, cardiac muscle [K12045]
* ACTC1 (130253372): actin, alpha cardiac muscle 1 [K12314]
* MYL3 (130249505): myosin light chain 3 [K12749]
* 130264038: uncharacterized protein LOC130264038 isoform X1 [K12750]
* 130249307: myosin-7 [K17751]
* 130249309: myosin-6 isoform X1 [K17751]
* 130250283: myosin-6-like isoform X1 [K17751]
* POPDC1 (130251658): blood vessel epicardial substance [K21108]
* 130266805: phosphatidylinositol 4,5-bisphosphate 3-kinase catalytic subunit gamma isoform-like [K21289; EC 2.7.1.153]
* PIK3R5 (130260537): phosphoinositide 3-kinase regulatory subunit 5 isoform X1 [K21290]
* PIK3R6 (130260538): phosphoinositide 3-kinase regulatory subunit 6 isoform X1 [K21290]
* POPDC2 (130254542): popeye domain-containing protein 2 [K26206]
* POPDC3 (130251659): popeye domain-containing protein 3 [K26207]
